Lipid metabolism > fatty acid biosynthesis > plastidial fatty acid synthase (ptFAS) system > ketoacyl-ACP synthase (ptKAS) activities > ketoacyl-ACP synthase III
Oryza sativa ssp. indica, MapMan bin assignment (PLAZA 5.0)

Identifier: 5.1.4.2.3
Parent bin: Lipid metabolism > fatty acid biosynthesis > plastidial fatty acid synthase (ptFAS) system > ketoacyl-ACP synthase (ptKAS) activities

Genes assigned to this bin (1):
- OsR498G0409364100.01
